A KEGG organism pathway
Organism: Polynucleobacter paludilacus (Prokaryotes > Bacteria > Betaproteobacteria > Polynucleobacter)
Genes are placed on KEGG's reference pathway by orthology. The organism may not use every step.

Reaction sequence 1:
Step 1: L-Valine <=> 3-Methyl-2-oxobutanoic acid. L-Valine + 2-Oxoglutarate <=> 3-Methyl-2-oxobutanoic acid + L-Glutamate (R01214, EC 2.6.1.42). Catalysed by branched-chain amino acid aminotransferase: AOC06_07540.
Step 2: 3-Methyl-2-oxobutanoic acid => 2-Dehydropantoate. 5,10-Methylenetetrahydrofolate + 3-Methyl-2-oxobutanoic acid + H2O <=> Tetrahydrofolate + 2-Dehydropantoate (R01226, EC 2.1.2.11). Catalysed by 3-methyl-2-oxobutanoate hydroxymethyltransferase: panB (AOC06_07295).
Step 3: 2-Dehydropantoate <=> (R)-Pantoate. (R)-Pantoate + NADP+ <=> 2-Dehydropantoate + NADPH + H+ (R02472, EC 1.1.1.169). Catalysed by 2-dehydropantoate 2-reductase: AOC06_01000.
Step 4: New starting compound: L-Aspartate => beta-Alanine. L-Aspartate <=> beta-Alanine + CO2 (R00489, EC 4.1.1.11). Catalysed by aspartate 1-decarboxylase: AOC06_02695.
Step 5: (R)-Pantoate + beta-Alanine => Pantothenate. ATP + (R)-Pantoate + beta-Alanine <=> AMP + Diphosphate + Pantothenate (R02473, EC 6.3.2.1). Catalysed by pantoate--beta-alanine ligase: AOC06_02450.

Further reactions:
D-4'-Phosphopantothenate => (R)-4'-Phosphopantothenoyl-L-cysteine. CTP + D-4'-Phosphopantothenate + L-Cysteine <=> CMP + Diphosphate + (R)-4'-Phosphopantothenoyl-L-cysteine (R04231, EC 6.3.2.5). Catalysed by phosphopantothenoylcysteine decarboxylase / phosphopantothenate---cysteine ligase: coaBC (AOC06_07185).
(R)-4'-Phosphopantothenoyl-L-cysteine => Pantetheine 4'-phosphate. (R)-4'-Phosphopantothenoyl-L-cysteine <=> Pantetheine 4'-phosphate + CO2 (R03269, EC 4.1.1.36). Catalysed by phosphopantothenoylcysteine decarboxylase / phosphopantothenate---cysteine ligase: coaBC.
Pantetheine 4'-phosphate <=> Dephospho-CoA. ATP + Pantetheine 4'-phosphate <=> Diphosphate + Dephospho-CoA (R03035, EC 2.7.7.3). Catalysed by pantetheine-phosphate adenylyltransferase: coaD (AOC06_08000).
Dephospho-CoA => CoA. ATP + Dephospho-CoA <=> ADP + CoA (R00130, EC 2.7.1.24). Catalysed by dephospho-CoA kinase: AOC06_00960.
CoA + Apo-[acyl-carrier protein] => Acyl-carrier protein + Adenosine 3',5'-bisphosphate. CoA + Apo-[acyl-carrier protein] <=> Adenosine 3',5'-bisphosphate + Acyl-carrier protein (R01625, EC 2.7.8.7). Catalysed by holo-[acyl-carrier protein] synthase: AOC06_06285.
Pyruvate => (S)-2-Acetolactate. (S)-2-Acetolactate + CO2 <=> 2 Pyruvate (R00226, EC 2.2.1.6). Catalysed by acetolactate synthase I/II/III large subunit: AOC06_05595; acetolactate synthase I/III small subunit: ilvN (AOC06_05590).
(S)-2-Acetolactate => (R)-2,3-Dihydroxy-3-methylbutanoate. (R)-2,3-Dihydroxy-3-methylbutanoate + NADP+ <=> (S)-2-Acetolactate + NADPH + H+ (R04439, EC 1.1.1.86). Catalysed by ketol-acid reductoisomerase: ilvC (AOC06_05585).
(R)-2,3-Dihydroxy-3-methylbutanoate => 3-Methyl-2-oxobutanoic acid. (R)-2,3-Dihydroxy-3-methylbutanoate <=> 3-Methyl-2-oxobutanoic acid + H2O (R04441, EC 4.2.1.9). Catalysed by dihydroxy-acid dehydratase: ilvD (AOC06_02605).

This pathway is Pantothenate and CoA biosynthesis - Polynucleobacter paludilacus.
KEGG pathway ppal00770
Class: Metabolism > Metabolism of cofactors and vitamins

Modules complete in this genome:
Valine/isoleucine biosynthesis, pyruvate => valine / 2-oxobutanoate => isoleucine (M00019)
Pantothenate biosynthesis, valine/L-aspartate => pantothenate (M00119)
